Lysine metabolism in Nocardioides luteus BAFB
Subsystem of EMBL GEMs Nocardioides luteus BAFB, a genome-scale metabolic model of Nocardioides luteus BAFB. It holds 6 reactions and 6 genes.
The model file names no subsystems; reactions are grouped by the subsystem or pathway that their identifiers have in BiGG, VMH, KEGG or MetaCyc, so a group may be only a fragment of its pathway.

- L-Lysine + O2 -> CO2 + H+ + H2O + 5-Aminopentanamide in the cytosol. Lysine oxygenase (EC 1.13.12.2), no gene assigned.
- H2O + 5-Aminopentanamide -> 5-Aminopentanoate + Ammonia in the cytosol. APENTAMAH (EC 3.5.1.30), encoded by WP_045551899.1.
- 2-Oxoglutarate + 5-Aminopentanoate <-> L-Glutamate + 5-Oxopentanoate in the cytosol. 5-aminopentanoate:2-oxoglutarate aminotransferase (EC 2.6.1.48), encoded by WP_045550028.1.
- H2O + NAD+ + 5-Oxopentanoate -> 2 H+ + NADH + Glutarate in the cytosol. Glutarate-semialdehyde:NAD+ oxidoreductase (EC 1.2.1.20), encoded by WP_045548871.1 or WP_045550027.1 or WP_045551965.1.
- ATP + CoA + Glutarate -> ADP + Phosphate + Glutaryl-CoA in the cytosol. Glutaryl-CoA synthetase (EC 6.2.1.6), no gene assigned.
- FAD + H+ + Glutaryl-CoA -> Crotonoyl-CoA + CO2 + FADH2 in the cytosol. Glutaryl-CoA dehydrogenase (citosol) (EC 1.3.99.7), encoded by WP_045550711.1.

Genes: WP_045551899.1, WP_045550028.1, WP_045550711.1, WP_045548871.1, WP_045550027.1, WP_045551965.1